L-valine biosynthesis in Rahnella sikkimica

Class: Amino-acid biosynthesis. Proteins placed by automatic annotation (unreviewed entries).

Sub-pathway: L-valine from pyruvate
Step 1 of 4: acetolactate synthase (EC 2.2.1.6). Genes: BV494_13500 (A0A2L1USF2), BV494_13495 (A0A2L1USG3), BV494_17660 (A0A2L1UUL0)
  2 pyruvate + H(+) = (2S)-2-acetolactate + CO2 [RHEA:25249]
Step 2 of 4: ketol-acid reductoisomerase (NADP(+)) (EC 1.1.1.86); ketol-acid reductoisomerase [NAD(P)(+)] (EC 1.1.1.383). Genes: ilvC (BV494_17690, A0A2L1UUM9)
  (2R)-2,3-dihydroxy-3-methylbutanoate + NADP(+) = (2S)-2-acetolactate + NADPH + H(+) [RHEA:22068]
  (2R,3R)-2,3-dihydroxy-3-methylpentanoate + NADP(+) = (S)-2-ethyl-2-hydroxy-3-oxobutanoate + NADPH + H(+) [RHEA:13493]
Step 3 of 4: dihydroxy-acid dehydratase (EC 4.2.1.9). Genes: BV494_01170 (A0A2L1UL04)
  (2R)-2,3-dihydroxy-3-methylbutanoate = 3-methyl-2-oxobutanoate + H2O [RHEA:24809]
Step 3 of 4: dihydroxy-acid dehydratase (EC 4.2.1.9). Genes: ilvD (BV494_17675, A0A2L1UUJ9)
  (2R)-2,3-dihydroxy-3-methylbutanoate = 3-methyl-2-oxobutanoate + H2O [RHEA:24809]
  (2R,3R)-2,3-dihydroxy-3-methylpentanoate = (S)-3-methyl-2-oxopentanoate + H2O [RHEA:27694]
Step 4 of 4: branched-chain-amino-acid transaminase (EC 2.6.1.42). Genes: ilvE (BV494_17670, A0A2L1UUQ0)
  L-leucine + 2-oxoglutarate = 4-methyl-2-oxopentanoate + L-glutamate [RHEA:18321]
  L-isoleucine + 2-oxoglutarate = (S)-3-methyl-2-oxopentanoate + L-glutamate [RHEA:24801]
  L-valine + 2-oxoglutarate = 3-methyl-2-oxobutanoate + L-glutamate [RHEA:24813]
